CTP biosynthesis via de novo pathway in Povalibacter uvarum

Class: Pyrimidine metabolism. Proteins placed by automatic annotation (unreviewed entries).

Sub-pathway: UDP from UMP (UMPK route)
Step 1 of 1: UMP kinase (EC 2.7.4.22). Genes: pyrH (HNQ60_000581, A0A841HI41)
  UMP + ATP = UDP + ADP [RHEA:24400]

Sub-pathway: CTP from UDP
Step 2 of 2: CTP synthase (glutamine hydrolyzing) (EC 6.3.4.2). Genes: HNQ60_003638 (A0A841HN94)
  UTP + L-glutamine + ATP + H2O = CTP + L-glutamate + ADP + phosphate + 2 H(+) [RHEA:26426]
Step 2 of 2: CTP synthase (glutamine hydrolyzing) (EC 6.3.4.2). Genes: pyrG (HNQ60_000617, A0A841HF78)
  UTP + L-glutamine + ATP + H2O = CTP + L-glutamate + ADP + phosphate + 2 H(+) [RHEA:26426]
  L-glutamine + H2O = L-glutamate + NH4(+) [RHEA:15889]
  UTP + NH4(+) + ATP = CTP + ADP + phosphate + 2 H(+) [RHEA:16597]
